A KEGG organism pathway
Organism: Gadus morhua (Atlantic cod) (Eukaryotes > Animals > Fishes > other Teleostei)
Genes are placed on KEGG's reference pathway by orthology. The organism may not use every step.

## Interactions and regulation (reference wiring, genes placed by orthology)
* vamp1b group (vamp1b, vamp2, vamp3, 115535819 [VAMP2], 115554748 [VAMP2]) activates the complex of snap23.1 + stx1b group (stx1b, stx2b, stx3b, stx4, 115540238 [STX1B_2_3], 115542749 [STX1B_2_3]).
* vamp4 activates the complex of snap23.1 + stx1b group.
* vamp4 activates the complex of stx16 + stx6 + vti1a/vti1b.
* ykt6 activates the complex of vti1a/vti1b + stx8 + stx7l.
* bet1/bet1l activates the complex of sec22ba/sec22bb + gosr2 + stx5a.
* sec22ba/sec22bb activates the complex of bnip1b/115552116 [SEC20] + use1 + stx18.

## Genes
* stx1b (115533324): syntaxin-1B [K08486]
* 115540238: syntaxin-3-like [K08486]
* 115542749: syntaxin-2-like [K08486]
* stx2b (115545062): syntaxin-2-like isoform X1 [K08486]
* stx3b (115551890): syntaxin-3-like isoform X1 [K08486]
* stx19 (115532814): (RefSeq) syntaxin-19 [K08487]
* stx11b.1 (115534760): syntaxin-11-like [K08487]
* 115534761: syntaxin-11-like [K08487]
* stx11a (115543534): (RefSeq) syntaxin-11 [K08487]
* stx7l (115534819): (RefSeq) syntaxin-7 [K08488]
* stx16 (115557374): (RefSeq) syntaxin-16 isoform X1 [K08489]
* stx5a (115552355): (RefSeq) syntaxin-5 isoform X1 [K08490]
* stx17 (115553543): (RefSeq) syntaxin-17 [K08491]
* stx18 (115556968): (RefSeq) syntaxin-18 [K08492]
* vti1a (115531048): (RefSeq) vesicle transport through interaction with t-SNAREs homolog 1A isoform X1 [K08493]
* vti1b (115544086): (RefSeq) vesicle transport through interaction with t-SNAREs homolog 1B [K08493]
* gosr1 (115561453): (RefSeq) Golgi SNAP receptor complex member 1 [K08495]
* gosr2 (115529352): (RefSeq) Golgi SNAP receptor complex member 2 [K08496]
* bnip1b (115546871): vesicle transport protein SEC20-like [K08497]
* 115552116: vesicle transport protein SEC20-like [K08497]
* stx6 (115555263): syntaxin-6-like [K08498]
* stx8 (115540715): (RefSeq) syntaxin-8 [K08501]
* bet1 (115535551): (RefSeq) BET1 homolog [K08504]
* bet1l (115550373): (RefSeq) BET1-like protein [K08504]
* use1 (115556265): (RefSeq) vesicle transport protein USE1 [K08507]
* snap23.1 (115543585): (RefSeq) synaptosomal-associated protein 23 isoform X1 [K08508]
* snap29 (115545108): (RefSeq) synaptosomal-associated protein 29 [K08509]
* vamp1b (115553882): vesicle-associated membrane protein 2-like [K08510]
* si:ch73-234b20.5 (115532344): vesicle-associated membrane protein 8-like [K08512]
* 115554747: vesicle-associated membrane protein 8-like [K08512]
* 115554749: vesicle-associated membrane protein 8-like [K08512]
* vamp4 (115555405): (RefSeq) vesicle-associated membrane protein 4 isoform X1 [K08513]
* vamp5 (115554750): putative vesicle-associated membrane protein 726 [K08514]
* vamp7 (115552799): (RefSeq) vesicle-associated membrane protein 7 [K08515]
* ykt6 (115554110): (RefSeq) synaptobrevin homolog YKT6 [K08516]
* sec22ba (115549637): vesicle-trafficking protein SEC22b-B-like [K08517]
* sec22bb (115556186): vesicle-trafficking protein SEC22b-B isoform X1 [K08517]
* stx4 (115531040): syntaxin-4-like [K13502]
* 115535819: synaptobrevin-like [K13504]
* vamp2 (115547250): vesicle-associated membrane protein 2-like [K13504]
* 115554748: synaptobrevin-like isoform X1 [K13504]
* vamp3 (115556933): vesicle-associated membrane protein 3-like [K13505]

Name of this pathway: SNARE interactions in vesicular transport - Gadus morhua (Atlantic cod)
KEGG pathway gmh04130
Class: Genetic Information Processing > Folding, sorting and degradation
